Pathway: Arginine and proline metabolism - Sulfurihydrogenibium azorense
KEGG pathway saf00330
Organism: Sulfurihydrogenibium azorense (Prokaryotes > Bacteria > Aquificota > Sulfurihydrogenibium)
Genes are placed on KEGG's reference pathway by orthology. The organism may not use every step.
Class: Metabolism > Amino acid metabolism

[Proline biosynthesis, glutamate => proline (module M00015, complete in this genome)]
1) L-Glutamate => L-Glutamyl 5-phosphate. ATP + L-Glutamate <=> ADP + L-Glutamyl 5-phosphate (R00239, EC 2.7.2.11). Catalysed by glutamate 5-kinase: proB (SULAZ_1421).
2) L-Glutamyl 5-phosphate => L-Glutamate 5-semialdehyde. L-Glutamate 5-semialdehyde + Orthophosphate + NADP+ <=> L-Glutamyl 5-phosphate + NADPH + H+ (R03313, EC 1.2.1.41). Catalysed by glutamate-5-semialdehyde dehydrogenase: proA (SULAZ_1026).
3) L-Glutamate 5-semialdehyde <=> (S)-1-Pyrroline-5-carboxylate. L-Glutamate 5-semialdehyde <=> (S)-1-Pyrroline-5-carboxylate + H2O (R03314). Non-enzymatic.
4) (S)-1-Pyrroline-5-carboxylate <=> L-Proline. L-Proline + NADP+ <=> (S)-1-Pyrroline-5-carboxylate + NADPH + H+ (R01251, EC 1.5.1.2). Catalysed by pyrroline-5-carboxylate reductase: proC (SULAZ_1638).

[Polyamine biosynthesis, arginine => agmatine => putrescine => spermidine (module M00133, partly present)]
1) L-Arginine => Agmatine. Reaction R00566. No gene is listed for this step.
2) Agmatine => Putrescine. Reaction R01157. No gene is listed for this step.
3) New starting compound: S-Adenosyl-L-methionine => S-Adenosylmethioninamine. S-Adenosyl-L-methionine + H+ <=> S-Adenosylmethioninamine + CO2 (R00178, EC 4.1.1.50). Catalysed by S-adenosylmethionine decarboxylase: speD_1 (SULAZ_0377), speD_2 (SULAZ_0450).
4) S-Adenosylmethioninamine + Putrescine => Spermidine. S-Adenosylmethioninamine + Putrescine <=> 5'-Methylthioadenosine + Spermidine (R01920, EC 2.5.1.16). Catalysed by spermidine synthase: speE (SULAZ_0709).

[Further reactions]
(S)-1-Pyrroline-5-carboxylate <=> L-Proline. L-Proline + NAD+ <=> (S)-1-Pyrroline-5-carboxylate + NADH + H+ (R01248, EC 1.5.1.2). Catalysed by pyrroline-5-carboxylate reductase: proC.
Agmatine => N-Carbamoylputrescine. Agmatine + H2O <=> N-Carbamoylputrescine + Ammonia (R01416, EC 3.5.3.12). Catalysed by agmatine deiminase: SULAZ_0330.
N-Carbamoylputrescine => Putrescine. N-Carbamoylputrescine + H2O <=> Putrescine + CO2 + Ammonia (R01152, EC 3.5.1.53). Catalysed by N-carbamoylputrescine amidase: SULAZ_1582.
L-1-Pyrroline-3-hydroxy-5-carboxylate => Hydroxyproline. Hydroxyproline + NAD+ <=> L-1-Pyrroline-3-hydroxy-5-carboxylate + NADH + H+ (R03291, EC 1.5.1.2). Catalysed by pyrroline-5-carboxylate reductase: proC.
L-1-Pyrroline-3-hydroxy-5-carboxylate => Hydroxyproline. Hydroxyproline + NADP+ <=> L-1-Pyrroline-3-hydroxy-5-carboxylate + NADPH + H+ (R03293, EC 1.5.1.2). Catalysed by pyrroline-5-carboxylate reductase: proC.
L-erythro-4-Hydroxyglutamate => (4R)-4-Hydroxy-2-oxoglutarate. L-erythro-4-Hydroxyglutamate + 2-Oxoglutarate <=> (4R)-4-Hydroxy-2-oxoglutarate + L-Glutamate (R05052, EC 2.6.1.1). Catalysed by aspartate aminotransferase: SULAZ_0302.

[Compounds on the reference map, across all species]
Peptide; S-Adenosyl-L-methionine; Pyruvate; L-Glutamate; Glyoxylate; L-Arginine; L-Ornithine; Urea; Putrescine; L-Proline; Agmatine; Sarcosine; p-Coumaroyl-CoA; Creatine; Spermidine; 4-Aminobutanoate; Feruloyl-CoA; 5-Aminopentanoate; N-Carbamoylputrescine; L-Aspartate 4-semialdehyde; Nitric oxide; 4-Aminobutyraldehyde; Guanidinoacetate; Spermine; D-Proline; Creatinine; Homocarnosine; 1,3-Diaminopropane; 4-Guanidinobutanoate; N-Carbamoylsarcosine; 5-Amino-2-oxopentanoic acid; S-Adenosylmethioninamine; Hydroxyproline; L-Glutamate 5-semialdehyde; N-Acetyl-L-glutamate 5-semialdehyde; Nopaline; Phosphocreatine; N-Methylhydantoin; 4-Guanidinobutanal; N-Acetylputrescine; 4-Acetamidobutanoate; 4-Guanidinobutanamide; Phosphoguanidinoacetate; L-Glutamyl 5-phosphate; N2-Succinyl-L-arginine; Norspermidine; N2-Succinyl-L-ornithine; 1-Pyrroline-2-carboxylate; 5-Guanidino-2-oxopentanoate; (S)-1-Pyrroline-5-carboxylate; Octopine; L-1-Pyrroline-3-hydroxy-5-carboxylate; trans-3-Hydroxy-L-proline; N-Succinyl-L-glutamate; N-Succinyl-L-glutamate 5-semialdehyde; N(omega)-Hydroxyarginine; N4-Acetylaminobutanal; L-4-Hydroxyglutamate semialdehyde; L-Arginine phosphate; (4R)-4-Hydroxy-2-oxoglutarate; L-erythro-4-Hydroxyglutamate; Feruloylputrescine; gamma-L-Glutamylputrescine; gamma-Glutamyl-gamma-aminobutyraldehyde; 4-(L-gamma-Glutamylamino)butanoate; Carboxyspermidine; Carboxynorspermidine; p-Coumaroylputrescine; cis-3-Hydroxy-L-proline; N1-(3-Aminopropyl)agmatine; N1-[(S)-3-amino-3-carboxypropyl]agmatine

[Modules complete in this genome]
Proline biosynthesis, glutamate => proline (M00015)

[Related pathways]
Citrate cycle (TCA cycle); Arginine biosynthesis; Alanine, aspartate and glutamate metabolism; Glycine, serine and threonine metabolism; Cysteine and methionine metabolism; Lysine degradation; beta-Alanine metabolism; D-Amino acid metabolism; Glutathione metabolism; Glyoxylate and dicarboxylate metabolism; Butanoate metabolism; Pantothenate and CoA biosynthesis
